Entner-Doudoroff pathway in Buttiauxella 3AFRM03

Genome GCF_003675305.1 (Gammaproteobacteria); 1 of 1 orthologous groups present.

- Eda, 2-keto-3-deoxy-6-phosphogluconate aldolase (COG0800; EC 4.1.2.14): D8682_RS04765 (WP_121813650.1, 212 aa), D8682_RS19020 (WP_121814881.1, 215 aa)
